CDP-diacylglycerol biosynthesis in Orlajensenia flava

Class: Phospholipid metabolism. Proteins placed by automatic annotation (unreviewed entries).

Sub-pathway: CDP-diacylglycerol from sn-glycerol 3-phosphate
Step 3 of 3: phosphatidate cytidylyltransferase (EC 2.7.7.41). Genes: E6C70_02650 (A0A4S4FZF9)
  a 1,2-diacyl-sn-glycero-3-phosphate + CTP + H(+) = a CDP-1,2-diacyl-sn-glycerol + diphosphate [RHEA:16229]
